Protein modification > lipidation > glycophosphatidylinositol (GPI) anchor addition
Chara braunii, MapMan bin assignment (PLAZA 5.0)

Identifier: 18.3.4
Parent bin: Protein modification > lipidation
Child terms with annotated genes: Protein modification > lipidation > glycophosphatidylinositol (GPI) anchor addition > GPI pre-assembly (12); Protein modification > lipidation > glycophosphatidylinositol (GPI) anchor addition > GPI transamidase complex (5)

Protein modification > lipidation > glycophosphatidylinositol (GPI) anchor addition > GPI pre-assembly (12):
CBR_g41686, CBR_g23745, CBR_g8747, CBR_g12382, CBR_g31522, CBR_g38242, CBR_g25885, CBR_g46841, CBR_g12600, CBR_g21245, CBR_g41678, CBR_g4216

Protein modification > lipidation > glycophosphatidylinositol (GPI) anchor addition > GPI transamidase complex (5):
CBR_g17923, CBR_g39523, CBR_g44939, CBR_g46590, CBR_g49194
